# Tryptophan metabolism - Fuscovulum ytuae
KEGG pathway fyt00380
Organism: Fuscovulum ytuae (Prokaryotes > Bacteria > Alphaproteobacteria > Fuscovulum)
Projected from a reference pathway through KEGG orthologs, so not all of it need apply to this organism.
Only part of this genome's gene assignments is listed here.
Class: Metabolism > Amino acid metabolism

Reactions
L-Tryptophan => L-Formylkynurenine. L-Tryptophan + Oxygen <=> L-Formylkynurenine (R00678, EC 1.13.11.11). Catalysed by tryptophan 2,3-dioxygenase: kynA (QF092_06480).
3-Hydroxy-L-kynurenine => 3-Hydroxyanthranilate. 3-Hydroxy-L-kynurenine + H2O <=> 3-Hydroxyanthranilate + L-Alanine (R02668, EC 3.7.1.3). Catalysed by kynureninase: kynU (QF092_06470).
2-Amino-3-carboxymuconate semialdehyde => 2-Aminomuconate semialdehyde. 2-Amino-3-carboxymuconate semialdehyde <=> 2-Aminomuconate semialdehyde + CO2 (R04323, EC 4.1.1.45). Catalysed by aminocarboxymuconate-semialdehyde decarboxylase: QF092_09035.
5-Hydroxy-L-tryptophan => Serotonin. 5-Hydroxy-L-tryptophan <=> Serotonin + CO2 (R02701, EC 4.1.1.28). Catalysed by aromatic-L-amino-acid/L-tryptophan decarboxylase: QF092_03755.
L-Tryptophan => Tryptamine. L-Tryptophan <=> Tryptamine + CO2 (R00685, EC 4.1.1.105, 4.1.1.28). Catalysed by aromatic-L-amino-acid/L-tryptophan decarboxylase: QF092_03755.
3-Hydroxyanthranilate => Cinnavalininate. 2 3-Hydroxyanthranilate + 4 Oxygen <=> Cinnavalininate + 2 Superoxide + 2 Hydrogen peroxide + 2 H+ (R02670, EC 1.11.1.21). Catalysed by catalase-peroxidase: katG (QF092_08740).
Indole-3-acetaldehyde => Indole-3-acetate. Indole-3-acetaldehyde + NAD+ + H2O <=> Indole-3-acetate + NADH + H+ (R02678, EC 1.2.1.3). Catalysed by aldehyde dehydrogenase (NAD+): QF092_02115, QF092_14170, QF092_16260.
(Indol-3-yl)acetamide => Indole-3-acetate. (Indol-3-yl)acetamide + H2O <=> Indole-3-acetate + Ammonia (R03096, EC 3.5.1.4). Catalysed by amidase: QF092_05255, QF092_08215, QF092_19595.
L-Formylkynurenine => Formylanthranilate. L-Formylkynurenine + H2O <=> Formylanthranilate + L-Alanine (R03936, EC 3.7.1.3). Catalysed by kynureninase: kynU.
L-Kynurenine => Anthranilate. L-Kynurenine + H2O <=> Anthranilate + L-Alanine (R00987, EC 3.7.1.3). Catalysed by kynureninase: kynU.
2-Oxoadipate => Glutaryl-CoA. 2-Oxoadipate + CoA + NAD+ <=> Glutaryl-CoA + CO2 + NADH + H+ (R01933, EC 1.2.1.-). Catalysed by dihydrolipoyl dehydrogenase: lpdA (QF092_03490), lpdA (QF092_08975); 2-oxoglutarate dehydrogenase E2 component (dihydrolipoamide succinyltransferase): odhB (QF092_08965).
Glutaryl-CoA => Crotonoyl-CoA. Glutaryl-CoA + Electron-transferring flavoprotein <=> Crotonoyl-CoA + Reduced electron-transferring flavoprotein + CO2 (R02488, EC 1.3.8.6). Catalysed by glutaryl-CoA dehydrogenase: QF092_05595.
Crotonoyl-CoA => (S)-3-Hydroxybutanoyl-CoA. (S)-3-Hydroxybutanoyl-CoA <=> Crotonoyl-CoA + H2O (R03026, EC 4.2.1.17). Catalysed by enoyl-CoA hydratase: QF092_08645; 3-hydroxyacyl-CoA dehydrogenase / enoyl-CoA hydratase / 3-hydroxybutyryl-CoA epimerase: QF092_09685.
(S)-3-Hydroxybutanoyl-CoA => Acetoacetyl-CoA. (S)-3-Hydroxybutanoyl-CoA + NAD+ <=> Acetoacetyl-CoA + NADH + H+ (R01975, EC 1.1.1.35). Catalysed by 3-hydroxyacyl-CoA dehydrogenase / enoyl-CoA hydratase / 3-hydroxybutyryl-CoA epimerase: QF092_09685.
Acetoacetyl-CoA => Acetyl-CoA. 2 Acetyl-CoA <=> CoA + Acetoacetyl-CoA (R00238, EC 2.3.1.9). Catalysed by acetyl-CoA C-acetyltransferase: QF092_07445, QF092_09670, bktB (QF092_11325), QF092_14605.
5-Hydroxykynurenine => 5-Hydroxykynurenamine. 5-Hydroxykynurenamine + CO2 <=> 5-Hydroxykynurenine (R04909, EC 4.1.1.28). Catalysed by aromatic-L-amino-acid/L-tryptophan decarboxylase: QF092_03755.
5-Hydroxyindoleacetaldehyde => 5-Hydroxyindoleacetate. 5-Hydroxyindoleacetaldehyde + NAD+ + H2O <=> 5-Hydroxyindoleacetate + H+ + NADH (R04903, EC 1.2.1.3). Catalysed by aldehyde dehydrogenase (NAD+): QF092_02115, QF092_14170, QF092_16260.
